# RNA biosynthesis > transcriptional regulation > transcription factor (ARID)

Organism: Triticum turgidum
Source: MapMan bin assignment (PLAZA 5.0)

Genes assigned to this bin (7):
TRITD2Av1G000080, TRITD6Av1G175310, TRITD2Bv1G000750, TRITD6Bv1G164250, TRITD2Bv1G112240, TRITD1Bv1G088290, TRITD2Av1G121130

Identifier: 15.5.25
Parent bin: RNA biosynthesis > transcriptional regulation
